glyoxylate cycle

Organism: Zea mays Oh43
Source: MaizeGDB_E2P2_Oh43 E2P2 pathway table (computationally predicted pathway/genome database)

Reaction steps:
1. acetyl-CoA + H2O + oxaloacetate => citrate + coenzyme A + H+ (EC 2.3.3.3, 2.3.3.16, 2.3.3.1; CITSYN-RXN)
   enzyme: citrate (Re)-synthase, encoded by Zm00039ab210830, Zm00039ab210840, Zm00039ab241410, Zm00039ab244290
   follows step 6
2. citrate <=> cis-aconitate + H2O (EC 4.2.1.3; ACONITATEDEHYDR-RXN)
   no enzyme is linked to this step in the database
3. cis-aconitate + H2O <=> D-threo-isocitrate (EC 4.2.1.3; ACONITATEHYDR-RXN)
   no enzyme is linked to this step in the database
4. D-threo-isocitrate => glyoxylate + succinate (EC 4.1.3.1; ISOCIT-CLEAV-RXN)
   enzyme: isocitrate lyase, encoded by Zm00039ab329910
5. acetyl-CoA + H2O + glyoxylate => H+ + (S)-malate + coenzyme A (EC 2.3.3.9; MALSYN-RXN)
   enzyme: malate synthase, encoded by Zm00039ab079680
6. (S)-malate + NAD+ <=> oxaloacetate + NADH + H+ (EC 1.1.1.37; MALATE-DEH-RXN)
   enzyme: (S)-malate dehydrogenase (NAD(+), oxaloacetate-forming), encoded by Zm00039ab041920, Zm00039ab046560, Zm00039ab059580, Zm00039ab074940, Zm00039ab135030, Zm00039ab160130, Zm00039ab181810, Zm00039ab192450, Zm00039ab226670, Zm00039ab286720, Zm00039ab302450, Zm00039ab334950, Zm00039ab351700, Zm00039ab400060

Genes (20): Zm00039ab210830, Zm00039ab210840, Zm00039ab241410, Zm00039ab244290, Zm00039ab329910, Zm00039ab079680, Zm00039ab041920, Zm00039ab046560, Zm00039ab059580, Zm00039ab074940, Zm00039ab135030, Zm00039ab160130, Zm00039ab181810, Zm00039ab192450, Zm00039ab226670, Zm00039ab286720, Zm00039ab302450, Zm00039ab334950, Zm00039ab351700, Zm00039ab400060

Identifier: GLYOXYLATE-BYPASS
Synonyms: glyoxylate bypass; glyoxylate shunt
Pathway class: Generation of Precursor Metabolites and Energy
Part of: superpathway of glyoxylate cycle and fatty acid degradation
Linked pathways: acetyl-CoA -> pyruvate decarboxylation to acetyl CoA; succinate -> Biosynthesis
Evidence in the reference record: experimental

Summary (from the reference record of this pathway):
General Information: The glyoxylate cycle is involved primarily in the conversion of lipids into carbohydrates, which occurs in germinating oil seeds (for an overview, see superpathway of glyoxylate cycle and fatty acid degradation). This pathway is essentially a modified version of the TCA cycle (see TCA cycle II (plants and fungi)) that bypasses those steps in the cycle that lead to a loss of CO2. This pathway uses a two-step bypass (compared to the TCA cycle), which converts D-isocitrate to form succinate and (S)-malate via the formation of glyoxylate. The two enzymes responsible for this bypass are isocitrate lyase (EC 4.1.3.1) and malate synthase (EC 2.3.3.9).
